Lipid metabolism > lipid trafficking > endoplasmic reticulum-plasma membrane lipid transfer > endoplasmic reticulum-plasma membrane tethering protein (SYTa/b/c)
Glycine max, MapMan bin assignment (PLAZA 5.0)

Identifier: 5.8.1.2
Parent bin: Lipid metabolism > lipid trafficking > endoplasmic reticulum-plasma membrane lipid transfer

Genes assigned to this bin (7):
LOC100780850, LOC100820475, LOC100813029, LOC100803978, LOC100819310, LOC100778906, LOC100781189
